Pathway: Efferocytosis - Scomber japonicus (chub mackerel)
KEGG pathway sjo04148
Organism: Scomber japonicus (chub mackerel) (Eukaryotes > Animals > Fishes > other Teleostei)
The steps and any description are KEGG's general ones. This genome's genes are matched to them by orthology.
Class: Cellular Processes > Transport and catabolism

[Interactions and regulation (reference wiring, genes placed by orthology)]
  casp3b/casp3a activates xkr9 group (xkr9, xkr6a, xkr7a, xkr4, 128357734 [XKR4_6_7], 128377248 [XKR4_6_7]).
  casp3b/casp3a inhibits atp8a1 group (atp8a1, atp8a2, atp11a, atp11b, atp11c, 128367858 [ATP11]).
  xkr9 group binds 128361428 [BSG].
  xkr9 group changes state to Phosphatidylserine.
  Phosphatidylserine binds gas6, pros1, adgrb1a/128374098 [ADGRB1] and stab1/stab2.
  gas6 binds mertka, 128360372 [AXL] and tyro3.
  mertka indirectly activates mapk1/mapk3.
  mapk1/mapk3 indirectly induces expression of ptgs2b and atp2a2a group (atp2a2a, atp2a3, atp2a1, atp2a2b, atp2a1l, si:dkey-28b4.8).
  ptgs2b indirectly activates Prostaglandin E2.
  Prostaglandin E2 activates ptger2a group (ptger2a, ptger4a, ptger4c, 128361384 [PTGER4], 128380045 [PTGER4]).
  ptger2a group indirectly activates creb1b/128354143 [CREB1].
  creb1b/128354143 [CREB1] induces expression of tgfb1a.
  atp2a2a group indirectly inhibits camk2b1 group (camk2b1, camk2a, camk2g2, camk2d2, camk2b2, camk2d1, 128381050 [CAMK2]).
  camk2b1 group phosphorylates mapk11 group (mapk11, mapk12b, mapk14b, mapk13, mapk14a, mapk12a, zgc:171775).
  mapk11 group phosphorylates mapkapk2a/128357613 [MAPKAPK2].
  mapkapk2a/128357613 [MAPKAPK2] changes state to alox5a (phosphorylation).
  128360372 [AXL] binds elmo1.
  elmo1 binds dock1.
  dock1 activates rac1a/128378498 [RAC1].
  rac1a/128378498 [RAC1] activates abca7 group (abca7, abca1b, 128375911 [ABCA1], 128384387 [ABCA1]).
  tyro3 binds elmo1.
  pros1 binds mertka and tyro3.
  adgrb1a/128374098 [ADGRB1] binds elmo1.
  stab1/stab2 binds gulp1a.
  gulp1a activates rac1a/128378498 [RAC1].
  atp8a1 group binds cdc50c group (cdc50c, tmem30b, 128375706 [TMEM30], 128377026 [TMEM30]).
  atp8a1 group changes state to Phosphatidylserine.
  ATP binds p2ry12/128359954 [P2RY2]/128359956 [P2RY6].
  UTP binds p2ry12/128359954 [P2RY2]/128359956 [P2RY6].
  Sphingosine 1-phosphate binds s1pr1.
  s1pr1 activates nfatc2a group (nfatc2a, nfatc1, nfatc3a, nfatc3b, nfatc4, 128355495 [NFATC2], 128366228 [NFATC1]).
  nfatc2a group induces expression of hif1al group (hif1al, hif1aa, epas1a, arnt).
  hif1al group induces expression of epoa.
  epoa binds epor.
  epor activates jak2b/128379805 [JAK2].
  jak2b/128379805 [JAK2] phosphorylates mapk1/mapk3.
  mapk1/mapk3 activates cebpb.
  cebpb induces expression of pparg.
  pparg binds rxrbb/rxraa.
  pparg induces expression of mertka, gas6 and cd36.
  thbs1b/128375196 [THBS1] binds cd36.
  cd36 indirectly activates map2k1/map2k2a.
  map2k1/map2k2a phosphorylates mapk1/mapk3.
  ano6 group (ano6, ano3, ano5a, ano5b, ano11, ano7, 128353268 [ANO4]) changes state to Phosphatidylserine.
  calr3a/calr/128368821 [CALR] binds lrp1ab/128354930 [LRP1] and 128355198 [C1QA]/128355199 [C1QB]/128355200 [C1QG].
  128355198 [C1QA]/128355199 [C1QB]/128355200 [C1QG] binds lrp1ab/128354930 [LRP1] and scarf1.
  lrp1ab/128354930 [LRP1] binds gulp1a.
  scarf1 binds gulp1a.
  pecam1b/pecam1a binds pecam1b/pecam1a.
  pecam1b/pecam1a activates ptpn6.
  itgav binds itgb3a/itgb5/128380881 [ITGB3].
  itgb3a/itgb5/128380881 [ITGB3] binds ptk2aa/128365761 [PTK2].
  ptk2aa/128365761 [PTK2] phosphorylates bcar1.
  bcar1 binds crk/crkl/128371284 [CRK].
  crk/crkl/128371284 [CRK] activates dock1 by binding.
  adam17a group (adam17a, adam17b, adam10a, adam9a, adam9b, 128359316 [ADAM10], si:ch1073-396h14.1) inhibits mertka.
  megf11/megf10/128366028 [MEGF10_11] binds 128355198 [C1QA]/128355199 [C1QB]/128355200 [C1QG] and gulp1a.
  rab5ab group (rab5ab, rab5aa, rab5b, rab5c, 128381364 [RAB5C]) binds tgfbrap1 group (tgfbrap1, vps8, vps11, vps16, vps18, vps33a, si:ch211-266g18.9).
  S-Adenosyl-L-methionine activates 128375043 [DNMT3]/128376795 [DNMT3].
  128375043 [DNMT3]/128376795 [DNMT3] indirectly inhibits dusp7 group (dusp7, dusp8a, dusp2, dusp5, dusp4, dusp16, 128357973 [DUSP2S]).
  dusp7 group inhibits mapk1/mapk3.
  NAD+ activates sirt1.
  sirt1 activates pbx1a/128361443 [PBX1].
  pbx1a/128361443 [PBX1] induces expression of il10.
  slc66a1/128360695 [PQLC2] changes state to L-Arginine.
  vps11 group (vps11, vps16, vps18, vps33a, vps39) binds si:dkey-13a21.4/128355188 [RAB7A]/128355517 [RAB7A].
  128381592 [LIPA]/128381598 [LIPA] activates nr1h3 and ppardb/pparg.
  nr1h3 induces expression of abca7 group and tgfb1a.
  pla2g15 activates ppardb/pparg.

[Genes]
  uqcrfs1 (128359432): cytochrome b-c1 complex subunit Rieske, mitochondrial [K00411; EC 7.1.1.8]
  alox5a (128372695): polyunsaturated fatty acid 5-lipoxygenase [K00461; EC 1.13.11.34]
  128381592: lysosomal acid lipase/cholesteryl ester hydrolase-like [K01052; EC 3.1.1.13]
  128381598: lysosomal acid lipase/cholesteryl ester hydrolase-like [K01052; EC 3.1.1.13]
  128353177: caspase a-like [K01370; EC 3.4.22.36]
  128353178: caspase a-like [K01370; EC 3.4.22.36]
  128354004: caspase a-like [K01370; EC 3.4.22.36]
  128359924: caspase a-like [K01370; EC 3.4.22.36]
  128360330: caspase a-like [K01370; EC 3.4.22.36]
  128360332: caspase-1-A-like [K01370; EC 3.4.22.36]
  128360388: caspase a-like [K01370; EC 3.4.22.36]
  128366902: caspase a-like [K01370; EC 3.4.22.36]
  arg2 (128375635): arginase-2, mitochondrial [K01476; EC 3.5.3.1]
  arg1 (128381600): arginase-1 [K01476; EC 3.5.3.1]
  odc1 (128375230): ornithine decarboxylase [K01581; EC 4.1.1.17]
  128378684: ornithine decarboxylase-like [K01581; EC 4.1.1.17]
  128378685: ornithine decarboxylase-like [K01581; EC 4.1.1.17]
  casp3b (128362971): caspase-3b [K02187; EC 3.4.22.56]
  casp3a (128369792): caspase-3a [K02187; EC 3.4.22.56]
  128360959: pannexin-1-like [K03443]
  128374411: pannexin-1-like [K03443]
  pros1 (128363389): protein S [K03908]
  128355198: complement C1q subcomponent subunit A [K03986]
  128355199: complement C1q subcomponent subunit B [K03987]
  128355200: complement C1q subcomponent subunit C [K03988]
  ptger2a (128354069): prostaglandin E receptor 2a (subtype EP2) [K04259]
  128361384: prostaglandin E2 receptor EP4 subtype-like [K04261]
  ptger4a (128365103): prostaglandin E receptor 4 (subtype EP4) a [K04261]
  ptger4c (128369608): prostaglandin E receptor 4 (subtype EP4) c [K04261]
  128380045: prostaglandin E2 receptor EP4 subtype-like [K04261]
  128359954: P2Y purinoceptor 2-like [K04269]
  128359956: P2Y purinoceptor 3 [K04272]
  s1pr1 (128361643): sphingosine 1-phosphate receptor 1 [K04288]
  p2ry12 (128360506): P2Y purinoceptor 12 [K04298]
  map2k1 (128359279): dual specificity mitogen-activated protein kinase kinase 1 [K04368; EC 2.7.12.2]
  map2k2a (128361721): dual specificity mitogen-activated protein kinase kinase 2a [K04369; EC 2.7.12.2]
  mapk1 (128364483): mitogen-activated protein kinase 1 [K04371; EC 2.7.11.24]
  mapk3 (128378997): mitogen-activated protein kinase 3 [K04371; EC 2.7.11.24]
  128378498: Ras-related C3 botulinum toxin substrate 1 [K04392]
  rac1a (128381253): Ras-related C3 botulinum toxin substrate 1 [K04392]
  128380178: caspase-7-like [K04397; EC 3.4.22.60]
  casp7 (128380877): caspase-7 [K04397; EC 3.4.22.60]
  crk (128360583): C-crk adapter molecule crk [K04438]
  128371284: C-crk adapter molecule crk [K04438]
  crkl (128380206): C-crk adapter molecule crk [K04438]
  mapk11 (128353352): mitogen-activated protein kinase 11 [K04441; EC 2.7.11.24]
  mapk12b (128353353): mitogen-activated protein kinase 12b [K04441; EC 2.7.11.24]
  mapk14b (128356300): mitogen-activated protein kinase 14B isoform X1 [K04441; EC 2.7.11.24]
  zgc:171775 (128356751): STKc_p38 domain-containing protein [K04441; EC 2.7.11.24]
  mapk13 (128357032): mitogen-activated protein kinase 13 [K04441; EC 2.7.11.24]
  mapk14a (128357953): mitogen-activated protein kinase 14A isoform X1 [K04441; EC 2.7.11.24]
  mapk12a (128358284): mitogen-activated protein kinase 12 [K04441; EC 2.7.11.24]
  mapkapk2a (128355764): MAP kinase-activated protein kinase 2 [K04443; EC 2.7.11.1]
  128357613: MAP kinase-activated protein kinase 2-like [K04443; EC 2.7.11.1]
  128366228: nuclear factor of activated T-cells, cytoplasmic 1-like isoform X1 [K04446]
  nfatc1 (128374045): nuclear factor of activated T-cells, cytoplasmic 1 [K04446]
  jak2b (128365365): tyrosine-protein kinase JAK2 [K04447; EC 2.7.10.2]
  128379805: tyrosine-protein kinase JAK2-like isoform X1 [K04447; EC 2.7.10.2]
  dusp7 (128355107): dual specificity protein phosphatase 7 [K04459; EC 3.1.3.16, 3.1.3.48]
  128357973: dual specificity protein phosphatase 7-like [K04459; EC 3.1.3.16, 3.1.3.48]
  dusp8a (128359087): dual specificity protein phosphatase 8 isoform X1 [K04459; EC 3.1.3.16, 3.1.3.48]
  dusp2 (128365153): dual specificity protein phosphatase 2 [K04459; EC 3.1.3.16, 3.1.3.48]
  dusp5 (128369659): dual specificity protein phosphatase 5 [K04459; EC 3.1.3.16, 3.1.3.48]
  dusp4 (128380205): dual specificity protein phosphatase 4 [K04459; EC 3.1.3.16, 3.1.3.48]
  dusp16 (128385127): dual specificity protein phosphatase 16 [K04459; EC 3.1.3.16, 3.1.3.48]
  ppardb (128356738): peroxisome proliferator-activated receptor delta b [K04504]
  camk2b1 (128364114): calcium\/calmodulin-dependent protein kinase (CaM kinase) II beta 1 isoform X1 [K04515; EC 2.7.11.17]
  camk2a (128371841): calcium\/calmodulin-dependent protein kinase type II subunit alpha isoform X1 [K04515; EC 2.7.11.17]
  camk2g2 (128372629): calcium\/calmodulin-dependent protein kinase type II subunit gamma isoform X1 [K04515; EC 2.7.11.17]
  camk2d2 (128377658): calcium\/calmodulin-dependent protein kinase type II delta 2 chain [K04515; EC 2.7.11.17]
  camk2b2 (128379904): LOW QUALITY PROTEIN: calcium\/calmodulin-dependent protein kinase type II subunit beta [K04515; EC 2.7.11.17]
  128381050: calcium\/calmodulin-dependent protein kinase type II subunit gamma-like isoform X1 [K04515; EC 2.7.11.17]
  camk2d1 (128384289): calcium\/calmodulin-dependent protein kinase type II delta 1 chain [K04515; EC 2.7.11.17]
  128354930: low-density lipoprotein receptor-related protein 1-like [K04550]
  lrp1ab (128357793): low-density lipoprotein receptor-related protein 1 isoform X1 [K04550]
  adgrb1a (128365992): adhesion G protein-coupled receptor B1 [K04596]
  128374098: adhesion G protein-coupled receptor B1 [K04596]
  128364649: sphingosine kinase 1-like [K04718; EC 2.7.1.91]
  sphk2 (128366336): sphingosine kinase 2 [K04718; EC 2.7.1.91]
  128379165: sphingosine kinase 1 [K04718; EC 2.7.1.91]
  epor (128379124): erythropoietin receptor [K05079]
  128360372: tyrosine-protein kinase receptor UFO [K05115; EC 2.7.10.1]
  tyro3 (128375570): tyrosine-protein kinase receptor TYRO3 [K05116; EC 2.7.10.1]
  mertka (128373341): tyrosine-protein kinase Mer isoform X1 [K05117; EC 2.7.10.1]
  epoa (128383351): erythropoietin [K05437]
  il10 (128355544): interleukin-10 [K05443]
  gas6 (128359130): growth arrest-specific protein 6 [K05464]
  abca7 (128362401): phospholipid-transporting ATPase ABCA1 [K05641]
  abca1b (128363280): phospholipid-transporting ATPase ABCA1b isoform X1 [K05641]
  128375911: phospholipid-transporting ATPase ABCA1-like isoform X1 [K05641]
  128384387: phospholipid-transporting ATPase ABCA1-like [K05641]
  ptpn6 (128365833): tyrosine-protein phosphatase non-receptor type 6 [K05697; EC 3.1.3.48]
  128365761: focal adhesion kinase 1-like isoform X1 [K05725; EC 2.7.10.2]
  ptk2aa (128374719): protein tyrosine kinase 2aa [K05725; EC 2.7.10.2]
  bcar1 (128359219): breast cancer anti-estrogen resistance 1 [K05726]
  atp2a2a (128364261): sarcoplasmic\/endoplasmic reticulum calcium ATPase 2 [K05853; EC 7.2.2.10]
  atp2a3 (128371086): sarcoplasmic\/endoplasmic reticulum calcium ATPase 1 [K05853; EC 7.2.2.10]
  si:dkey-28b4.8 (128373985): sarcoplasmic\/endoplasmic reticulum calcium ATPase 2 [K05853; EC 7.2.2.10]
  atp2a1 (128378993): sarcoplasmic\/endoplasmic reticulum calcium ATPase 1 isoform X1 [K05853; EC 7.2.2.10]
  atp2a2b (128379769): sarcoplasmic\/endoplasmic reticulum calcium ATPase 2b [K05853; EC 7.2.2.10]
  atp2a1l (128381380): ATPase sarcoplasmic\/endoplasmic reticulum Ca2+ transporting 1, like [K05853; EC 7.2.2.10]
  128354143: cyclic AMP-responsive element-binding protein 1 isoform X1 [K05870]
  creb1b (128367745): cyclic AMP-responsive element-binding protein 1b isoform X1 [K05870]
  adam17a (128375934): disintegrin and metalloproteinase domain-containing protein 17a [K06059; EC 3.4.24.86]
  adam17b (128377021): disintegrin and metalloproteinase domain-containing protein 17 [K06059; EC 3.4.24.86]
  pla2g15 (128359554): group XV phospholipase A2 [K06129; EC 3.1.1.5]
  cd36 (128353200): platelet glycoprotein 4 [K06259]
  pecam1b (128367855): platelet endothelial cell adhesion molecule [K06471]
  pecam1a (128378853): platelet endothelial cell adhesion molecule [K06471]
  itgav (128367491): integrin alpha-V [K06487]
  itgb3a (128378418): integrin beta-3a [K06493]
  128380881: integrin beta-3-like [K06493]
  128361428: basigin-like [K06535]
  itgb5 (128368402): integrin beta-5 [K06588]
  128359316: disintegrin and metalloproteinase domain-containing protein 10-like isoform X1 [K06704; EC 3.4.24.81]
  adam10a (128360136): disintegrin and metalloproteinase domain-containing protein 10 [K06704; EC 3.4.24.81]
  si:ch1073-396h14.1 (128362031): disintegrin and metalloproteinase domain-containing protein 10 [K06704; EC 3.4.24.81]
  adam9a (128364785): disintegrin and metalloproteinase domain-containing protein 9 [K06834; EC 3.4.24.-]
  adam9b (128381542): disintegrin and metalloproteinase domain-containing protein 9 [K06834; EC 3.4.24.-]
  128357528: tyrosine-protein phosphatase non-receptor type 11-like isoform X1 [K07293; EC 3.1.3.48]
  ptpn11a (128380741): tyrosine-protein phosphatase non-receptor type 11 [K07293; EC 3.1.3.48]
  slc2a1b (128355182): solute carrier family 2, facilitated glucose transporter member 1 [K07299]
  128357920: solute carrier family 2, facilitated glucose transporter member 1-like [K07299]
  slc2a1c (128375192): solute carrier family 2, facilitated glucose transporter member 1 [K07299]
  rab5ab (128366676): Ras-related protein Rab-5A [K07887]
  rab5aa (128374415): Ras-related protein Rab-5A [K07887]
  rab5b (128368080): Ras-related protein Rab-5B [K07888]
  rab5c (128378565): Ras-related protein Rab-5C [K07889]
  128381364: Ras-related protein Rab-5C [K07889]
  si:dkey-13a21.4 (128355071): ras-related protein rab7 isoform X1 [K07897; EC 3.6.5.2]
  128355188: ras-related protein rab7 [K07897; EC 3.6.5.2]
  128355517: ras-related protein rab7-like [K07897; EC 3.6.5.2]
  128368157: Ras-related protein Rab-17 [K07909]
  calr3a (128361378): calreticulin [K08057]
  calr (128361941): calreticulin [K08057]
  128368821: calreticulin [K08057]
  slc16a1a (128355138): monocarboxylate transporter 1a isoform X1 [K08179]
  128357048: monocarboxylate transporter 1-like [K08179]
  hif1al (128360708): hypoxia inducible factor 1 subunit alpha, like isoform X1 [K08268]
  hif1aa (128375915): hypoxia inducible factor 1 subunit alpha a [K08268]
  epas1a (128381573): endothelial PAS domain-containing protein 1 [K08268]
  128377439: G protein-coupled receptor 132 [K08426]
  si:dkey-165a24.9 (128383980): G protein-coupled receptor 132 [K08426]
  rxrbb (128366686): retinoic acid receptor RXR-beta-B isoform X1 [K08524]
  rxraa (128380788): retinoic acid receptor RXR-alpha-A isoform X1 [K08524]
  pparg (128354950): peroxisome proliferator-activated receptor gamma isoform X1 [K08530]
  nr1h3 (128379575): oxysterols receptor LXR-alpha [K08536]
  cpt1b (128359306): carnitine O-palmitoyltransferase 1, muscle isoform [K08765; EC 2.3.1.21]
  cpt1ab (128359308): carnitine O-palmitoyltransferase 1, liver isoform isoform X1 [K08765; EC 2.3.1.21]
  cpt1a2b (128378971): carnitine O-palmitoyltransferase 1, liver isoform [K08765; EC 2.3.1.21]
  128380964: carnitine O-palmitoyltransferase 1, liver isoform-like [K08765; EC 2.3.1.21]
  arnt (128367115): aryl hydrocarbon receptor nuclear translocator isoform X1 [K09097]
  128361443: pre-B-cell leukemia transcription factor 1 isoform X1 [K09355]
  pbx1a (128368598): pre-B-cell leukemia homeobox 1a [K09355]
  cebpb (128357395): CCAAT/enhancer-binding protein beta [K10048]
  ch25hl1.2 (128359413): cholesterol 25-hydroxylase-like protein 1, member 2 [K10223; EC 1.14.99.38]
  ch25hl1.1 (128359414): cholesterol 25-hydroxylase-like protein 1, member 1 [K10223; EC 1.14.99.38]
  ch25hl3 (128364968): cholesterol 25-hydroxylase-like protein [K10223; EC 1.14.99.38]
  ch25hl2 (128380505): cholesterol 25-hydroxylase-like protein 2 [K10223; EC 1.14.99.38]
  ch25h (128381608): cholesterol 25-hydroxylase-like protein [K10223; EC 1.14.99.38]
  sirt1 (128372556): NAD-dependent protein deacetylase sirtuin-1 [K11411; EC 2.3.1.286]
  ptgs2b (128362004): prostaglandin G\/H synthase 2 [K11987; EC 1.14.99.1]
  elmo1 (128374637): engulfment and cell motility protein 1 [K12366]
  sgk2b (128365918): serine/threonine-protein kinase Sgk2b [K13302; EC 2.7.11.1]
  si:ch211-195b13.1 (128373764): STKc_SGK domain-containing protein [K13302; EC 2.7.11.1]
  sgk1 (128376717): serine/threonine-protein kinase Sgk1 isoform X1 [K13302; EC 2.7.11.1]
  tgfb1a (128360542): transforming growth factor, beta 1a [K13375]
  dock1 (128380909): dedicator of cytokinesis protein 1 [K13708]
  atp8a1 (128363203): phospholipid-transporting ATPase IA [K14802; EC 7.6.2.1]
  atp8a2 (128382064): phospholipid-transporting ATPase IB isoform X1 [K14802; EC 7.6.2.1]
  pla2g6 (128375057): 85\/88 kDa calcium-independent phospholipase A2 [K16343; EC 3.1.1.4]
  128375196: thrombospondin-1-like [K16857]
  thbs1b (128376979): thrombospondin-1 [K16857]
  128355495: nuclear factor of activated T-cells, cytoplasmic 2 [K17332]
  nfatc2a (128357685): nuclear factor of activated T-cells, cytoplasmic 2 [K17332]
  nfatc3a (128355832): nuclear factor of activated T-cells, cytoplasmic 3 [K17333]
  nfatc3b (128359012): LOW QUALITY PROTEIN: nuclear factor of activated T-cells, cytoplasmic 3 [K17333]
  nfatc4 (128368828): nuclear factor of activated T-cells, cytoplasmic 4 [K17334]
  128375043: DNA (cytosine-5)-methyltransferase 3A-like isoform X1 [K17398; EC 2.1.1.37]
  128376795: DNA (cytosine-5)-methyltransferase 3A-like isoform X1 [K17398; EC 2.1.1.37]
  stab2 (128353175): stabilin-2 [K19013]
  stab1 (128356080): stabilin-1 [K19020]
  ano5a (128359237): anoctamin-5 [K19480]
  ano5b (128382617): anoctamin-5 [K19480]
  ano3 (128359357): anoctamin-3 [K19498]
  128353268: anoctamin-4 [K19499]
  ano6 (128385218): anoctamin-6 [K19500]
  ano11 (128356955): anoctamin-7 [K19501]
  ano7 (128360081): anoctamin-7 [K19501]
  tgfbrap1 (128362994): vacuolar protein sorting-associated protein 3 [K20177]
  si:ch211-266g18.9 (128375533): vacuolar protein sorting-associated protein 3 [K20177]
  vps8 (128372783): vacuolar protein sorting-associated protein 8 [K20178]
  vps11 (128371683): vacuolar protein sorting-associated protein 11 homolog [K20179]
  vps16 (128354256): vacuolar protein sorting-associated protein 16 homolog [K20180]
  vps18 (128377394): vacuolar protein sorting-associated protein 18 homolog [K20181]
  vps33a (128364566): vacuolar protein sorting-associated protein 33A [K20182]
  vps39 (128375555): vam6/Vps39-like protein [K20183]
  gulp1a (128368444): PTB domain-containing engulfment adapter protein 1 [K23285]
  slc66a1 (128357942): lysosomal amino acid transporter 1 homolog [K23678]
  128360695: lysosomal amino acid transporter 1 homolog [K23678]
  megf11 (128359269): multiple epidermal growth factor-like domains protein 11 [K24068]
  128366028: LOW QUALITY PROTEIN: multiple epidermal growth factor-like domains protein 11 [K24068]
  megf10 (128380643): multiple epidermal growth factor-like domains protein 10 [K24068]
  scarf1 (128360265): scavenger receptor class F member 1 [K24318]
  xkr6a (128354342): XK-related protein 4/6/7 [K26811]
  xkr7a (128357378): XK-related protein 4/6/7 [K26811]
  128357734: XK-related protein 4/6/7 [K26811]
  xkr4 (128369245): XK-related protein 4/6/7 [K26811]
  128377248: XK-related protein 4/6/7 [K26811]
  xkr9 (128382544): XK-related protein 9 [K26814]
  atp11a (128354167): phospholipid-transporting ATPase IH [K26934; EC 7.6.2.1]
  atp11b (128361397): phospholipid-transporting ATPase IF isoform X1 [K26934; EC 7.6.2.1]
  atp11c (128363036): phospholipid-transporting ATPase IG [K26934; EC 7.6.2.1]
  128367858: phospholipid-transporting ATPase IH-like [K26934; EC 7.6.2.1]
  cdc50c (128367822): cell cycle control protein 50 [K26935]
  128375706: cell cycle control protein 50 [K26935]
  tmem30b (128375931): cell cycle control protein 50 [K26935]
  128377026: cell cycle control protein 50 [K26935]
